XMP biosynthesis via de novo pathway in Trichuris muris

Class: Purine metabolism. Proteins placed by automatic annotation (unreviewed entries).

Sub-pathway: XMP from IMP
Step 1 of 1: IMP dehydrogenase (EC 1.1.1.205). Genes: A0A5S6QUS7
  IMP + NAD(+) + H2O = XMP + NADH + H(+) [RHEA:11708]
